# Carbohydrate metabolism > plastidial glycolysis > ATP-dependent phosphofructokinase

Organism: Solanum tuberosum
Source: MapMan bin assignment (PLAZA 5.0)

Genes assigned to this bin (2):
- LOC102581441 (ATP-dependent 6-phosphofructokinase 5, chloroplastic-like)
- LOC102590756 (ATP-dependent 6-phosphofructokinase 5, chloroplastic-like)

Identifier: 3.12.1
Parent bin: Carbohydrate metabolism > plastidial glycolysis
